Nitrogen metabolism - Polynucleobacter necessarius
KEGG pathway pne00910
Organism: Polynucleobacter necessarius (Prokaryotes > Bacteria > Betaproteobacteria > Polynucleobacter)
Genes are placed on KEGG's reference pathway by orthology. The organism may not use every step.
Only part of this genome's gene assignments is listed here.
Class: Metabolism > Energy metabolism

[Reactions]
Ammonia => L-Glutamine. ATP + L-Glutamate + Ammonia <=> ADP + Orthophosphate + L-Glutamine (R00253, EC 6.3.1.2). Catalysed by glutamine synthetase: Pnec_0697.
CO2 => HCO3-. HCO3- + H+ <=> CO2 + H2O (R10092, EC 4.2.1.1). Catalysed by carbonic anhydrase: Pnec_1746.
2-Nitropropane => Nitrite. Ethylnitronate + Oxygen + Reduced FMN <=> Acetaldehyde + Nitrite + FMN + H2O (R00025, EC 1.13.12.16). Catalysed by nitronate monooxygenase: Pnec_0958.
